Pathway: Integrated stress response (ISR) signaling pathway - Helicoverpa zea (corn earworm)
KEGG pathway hze04156
Organism: Helicoverpa zea (corn earworm) (Eukaryotes > Animals > Insects > Lepidoptera)
Projected from a reference pathway through KEGG orthologs, so not all of it need apply to this organism.
Class: Cellular Processes > Cell growth and death

[Genes]
  Hsc70-3 (124644254): endoplasmic reticulum chaperone BiP [K09490; EC 5.6.1.10]
  124641050: eukaryotic translation initiation factor 2-alpha kinase-like [K08860; EC 2.7.11.1]
  Gcn2 (124640444): eIF-2-alpha kinase GCN2 [K16196; EC 2.7.11.1]
  Atg8 (124635319): gamma-aminobutyric acid receptor-associated protein [K08341]
  Hsp83 (124642625): heat shock protein 83 [K04079]
  124637741: coiled-coil-helix-coiled-coil-helix domain-containing protein 10, mitochondrial-like [K22758]
  Lon (124636789): lon protease homolog, mitochondrial isoform X1 [K08675; EC 3.4.21.53]
  124645616: eukaryotic translation initiation factor 2-alpha kinase 1-like isoform X1 [K16194; EC 2.7.11.1]
  eIF2alpha (124641535): eukaryotic translation initiation factor 2 subunit 1 [K03237]
  eIF2beta (124636850): eukaryotic translation initiation factor 2 subunit 2 [K03238]
  eIF2Balpha (124634590): translation initiation factor eIF-2B subunit alpha [K03239]
  eIF2Bgamma (124630581): translation initiation factor eIF-2B subunit gamma [K03241]
  eIF2Bdelta (124631611): translation initiation factor eIF-2B subunit delta isoform X1 [K03680]
  eIF2Bepsilon (124632646): translation initiation factor eIF-2B subunit epsilon [K03240]
  MRO48_mgt01 (71203155): tRNA-Met [K14230]
  124636487: serine/threonine-protein phosphatase PP1-beta catalytic subunit [K06269; EC 3.1.3.16]
  124639751: serine/threonine-protein phosphatase alpha-2 isoform-like [K06269; EC 3.1.3.16]
  crc (124635254): activating transcription factor of chaperone isoform X1 [K04374]
  Hsc70-5 (124644322): heat shock 70 kDa protein cognate 5 [K04043]
  124638815: heat shock protein 60A-like [K04077; EC 5.6.1.7]
  124640243: 63 kDa chaperonin, mitochondrial [K04077; EC 5.6.1.7]
  TOR1 (124638774): serine/threonine-protein kinase Tor-like isoform X1 [K07203; EC 2.7.11.1]
  mTor (124638839): serine/threonine-protein kinase mTOR isoform X1 [K07203; EC 2.7.11.1]
  raptor (124633165): regulatory-associated protein of mTOR [K07204]
  Lst8 (124637615): target of rapamycin complex subunit lst8 [K08266]
  Tti1 (124634529): TELO2-interacting protein 1 homolog isoform X1 [K20403]
  124640653: putative glutathione-specific gamma-glutamylcyclotransferase 2 [K07232; EC 4.3.2.7]
  124640872: putative glutathione-specific gamma-glutamylcyclotransferase 2 [K07232; EC 4.3.2.7]
